One subsystem of EMBL GEMs Celeribacter marinus IMCC 12053, a genome-scale metabolic model of Celeribacter marinus IMCC 12053: 5 reactions and 5 genes.
The model file names no subsystems; reactions are grouped by the subsystem or pathway that their identifiers have in BiGG, VMH, KEGG or MetaCyc, so a group may be only a fragment of its pathway.

- H+ + D-Lactaldehyde + NADH <-> (R)-Propane-1,2-diol + NAD+ in the cytosol. Lacaldehyde reductase (R-propane-1,2-diol forming) (EC 1.1.1.77), encoded by WP_062217867.1.
- Dihydroxyacetone phosphate -> Methylglyoxal + Phosphate in the cytosol. Methylglyoxal synthase (EC 4.2.3.3), spontaneous (no gene).
- H+ + Methylglyoxal + NADPH -> Acetol + NADP+ in the cytosol. Aldose reductase (methylglyoxal) (EC 1.1.1.-), encoded by WP_062214937.1 or WP_062219154.1.
- Reduced glutathione + Methylglyoxal -> (R)-S-Lactoylglutathione in the cytosol. Lactoylglutathione lyase (EC 4.4.1.5), encoded by WP_062221310.1.
- H2O + (R)-S-Lactoylglutathione -> Reduced glutathione + H+ + D-Lactate in the cytosol. Hydroxyacylglutathione hydrolase (EC 3.1.2.6), encoded by WP_062214908.1.

Genes: WP_062214937.1, WP_062219154.1, WP_062214908.1, WP_062217867.1, WP_062221310.1

Subsystem: Methylglyoxal Metabolism